Pinene, camphor and geraniol degradation - Vitreoscilla stercoraria
KEGG pathway vst00907
Organism: Vitreoscilla stercoraria (Prokaryotes > Bacteria > Betaproteobacteria > Vitreoscilla)
Projected from a reference pathway through KEGG orthologs, so not all of it need apply to this organism.
Class: Metabolism > Metabolism of terpenoids and polyketides

## Reactions
* 7-Methyl-3-oxo-6-octenoyl-CoA => 5-Methylhex-4-enoyl-CoA. 7-Methyl-3-oxo-6-octenoyl-CoA + CoA <=> 5-Methylhex-4-enoyl-CoA + Acetyl-CoA (R08091, EC 2.3.1.16). Catalysed by acetyl-CoA acyltransferase: LVJ81_10850.
* 5-Methyl-3-oxo-4-hexenoyl-CoA => 3-Methylcrotonyl-CoA. 5-Methyl-3-oxo-4-hexenoyl-CoA + CoA <=> 3-Methylcrotonyl-CoA + Acetyl-CoA (R08095, EC 2.3.1.16). Catalysed by acetyl-CoA acyltransferase: LVJ81_10850.
